Glycerophospholipid metabolism in Holdemanella porci
Subsystem of 2652276.4 (emmamglass/ProbioticsAndWomensHealth), a genome-scale metabolic model of Holdemanella porci. It holds 12 reactions and 12 genes.
The model file names no subsystems; reactions are grouped by the subsystem or pathway that their identifiers have in BiGG, VMH, KEGG or MetaCyc, so a group may be only a fragment of its pathway.
The model names genes by KEGG entries, such as fpa:FPR_04140. These are probably homologs, not this organism's own genes.

1. cardiolipin synthase, EC 2.7.8.-
   2 Phosphatidylglycerol <=> Glycerol + Cardiolipin  (cytosol)
   Genes: fpa:FPR_04140 or ehl:EHLA_0940 or sha:SH0947 or fro:AALO17_08390 or anr:Ana3638_18280

2. Cdp-Diacylglycerol:Phosphatidylglycerol 3-Phosphatidyltransferase, EC 2.7.8.-
   CDP-diacylglycerol + Phosphatidylglycerol <=> CMP + Cardiolipin + H+  (cytosol)
   Genes: ere:EUBREC_3482

3. CTP:sn-glycerol-3-phosphate cytidylyltransferase, EC 2.7.7.39
   Glycerol-3-phosphate + CTP <=> CDPglycerol + PPi  (cytosol)
   Genes: aarg:Aargi30884_26910

4. L-2-Lysophosphatidylethanolamine aldehydohydrolase, EC 3.1.1.5
   L-1-Lysophosphatidylethanolamine + H2O <=> Glycerophosphoethanolamine + Carboxylic acid + H+  (cytosol)
   Genes: dal:Dalk_2094

5. 1-Acyl-sn-glycero-3-phosphoethanolamine aldehydohydrolase, EC 3.1.1.5
   L-2-Lysophosphatidylethanolamine + H2O <=> Carboxylic acid + H+ + Glycerophosphoethanolamine  (cytosol)
   Genes: dal:Dalk_2094

6. 2-Lysophosphatidylcholine Acylhydrolase, EC 3.1.1.5
   2-Lysolecithin + H2O <=> Carboxylic acid + H+ + Glycerophosphocholine  (cytosol)
   Genes: dal:Dalk_2094

7. 2-Acyl-sn-glycero-3-phosphocholine acylhydrolase, EC 3.1.1.5
   3-Lysolecithin + H2O <=> Glycerophosphocholine + H+ + Fatty acid  (cytosol)
   Genes: dal:Dalk_2094

8. RXN-6841, EC 1.1.5.3, 1.1.99.5
   FAD + Glycerol-3-phosphate <=> Glycerone-phosphate + FADH2  (cytosol)
   Genes: ciu:G4D55_02500

9. 1.1.1.8-RXN, EC 1.1.1.94
   NAD + Glycerol-3-phosphate <=> NADH + H+ + Glycerone-phosphate  (cytosol)
   Genes: euc:EC1_02080

10. Glycerol-3-Phosphate Dehydrogenase (Nad(P)+)-(Nadp), EC 1.1.1.94
   NADP + Glycerol-3-phosphate <=> NADPH + H+ + Glycerone-phosphate  (cytosol)
   Genes: euc:EC1_02080

11. CTP:phosphatidate cytidyltransferase, EC 2.7.7.41
   CTP + 1,2-diacyl-sn-glycerol 3-phosphate <=> PPi + CDP-diacylglycerol  (cytosol)
   Genes: euc:EC1_03750

12. CDPdiacylglycerol:sn-glycerol-3-phosphate 3-phosphatidyltransferase, EC 2.7.8.5
   Glycerol-3-phosphate + CDP-diacylglycerol <=> Phosphatidylglycerophosphate + CMP + H+  (cytosol)
   Genes: fro:AALO17_18880

Genes: fpa:FPR_04140, ehl:EHLA_0940, sha:SH0947, fro:AALO17_08390, anr:Ana3638_18280, ere:EUBREC_3482, aarg:Aargi30884_26910, dal:Dalk_2094, fro:AALO17_18880, ciu:G4D55_02500, euc:EC1_02080, euc:EC1_03750